Galactose metabolism in Lactobacillus salivarius GJ 24
Subsystem of AGORA2 Lactobacillus salivarius GJ 24, a genome-scale metabolic model of Lactobacillus salivarius GJ 24, version 2.01. It holds 8 reactions and 13 genes.
Reactions are grouped by the subsystem they have in other AGORA2 strains.

1. 3-Ketolactose galactohydrolase (KLGH)
   3-Ketolactose + H2O ⇌ 3-Keto-beta-D-galactose + beta D-glucose  (cytoplasm)
   Genes: LSGJ_RS08185 or LSGJ_RS08555 or WP_003705753.1

2. b-galactosidase (LACZ), EC 3.2.1.23
   H2O + Lactose → D-Galactose + D-glucose  (cytoplasm)
   Genes: LSGJ_RS08185 or LSGJ_RS08555 or WP_003705753.1 or LSGJ_RS08555 or LSGJ_RS08185 or WP_003705753.1
   MetaNetX MNXR93705

3. Galactokinase (GALK), EC 2.7.1.6
   ATP + D-Galactose → ADP + D-galactopyranose 1-phosphate + H+  (cytoplasm)
   Genes: WP_003705756.1 or LSGJ_RS08170
   MetaNetX MNXR32659

4. Galactose-1-Phosphate Uridylyltransferase (GALT), EC 2.7.7.10, 2.7.7.64
   D-galactopyranose 1-phosphate + H+ + UTP ⇌ Diphosphate + UDP-D-galactose(2-)  (cytoplasm)
   Genes: LSGJ_RS04910 or WP_003705760.1 or LSGJ_RS08160
   Rhea 14212; KEGG R00502; MetaNetX MNXR100014

5. UDPglucose 4-Epimerase (UDPG4E), EC 5.1.3.2
   UDPglucose ⇌ UDP-D-galactose(2-)  (cytoplasm)
   Genes: LSGJ_RS02505 or LSGJ_RS08165
   KEGG R00291; MetaNetX MNXR105057

6. UDPglucose-Hexose-1-Phosphate Uridylyltransferase (UGLT), EC 2.7.7.12
   D-galactopyranose 1-phosphate + UDPglucose ⇌ D-Glucose 1-phosphate + UDP-D-galactose(2-)  (cytoplasm)
   KEGG R00955; MetaNetX MNXR105090

7. UTP-Glucose-1-Phosphate Uridylyltransferase (GALU), EC 2.7.7.9
   D-Glucose 1-phosphate + H+ + UTP ⇌ Diphosphate + UDPglucose  (cytoplasm)
   Genes: LSGJ_RS03780 or galU
   MetaNetX MNXR69105

8. 1,4-Lactone hydroxyacylhydrolase (LHAH)
   1,4-Lactone + H2O ⇌ 4-Hydroxyacid + H+  (cytoplasm)
   Genes: pth